A KEGG organism pathway
Organism: Corynebacterium jamesii (Prokaryotes > Bacteria > Actinomycetota > Corynebacterium)
The steps and any description are KEGG's general ones. This genome's genes are matched to them by orthology.
Only part of this genome's gene assignments is listed here.

## Genes
- polA (ACKFRT_04180): DNA polymerase I [K02335; EC 2.7.7.7]

Name of this pathway: Homologous recombination - Corynebacterium jamesii
KEGG pathway cjam03440
Class: Genetic Information Processing > Replication and repair

Homologous recombination (HR) is essential for the accurate repair of DNA double-strand breaks (DSBs), potentially lethal lesions. HR takes place in the late S-G2 phase of the cell cycle and involves the generation of a single-stranded region of DNA, followed by strand invasion, formation of a Holliday junction, DNA synthesis using the intact strand as a template, branch migration and resolution. It is investigated that RecA/Rad51 family proteins play a central role. The breast cancer susceptibility protein Brca2 and the RecQ helicase BLM (Bloom syndrome mutated) are tumor suppressors that maintain genome integrity, at least in part, through HR.
